EMBL GEMs Streptomyces cinnamoneus ATCC 12686: Pentose phosphate pathway
Organism: Streptomyces cinnamoneus ATCC 12686
10 reactions and 12 genes.
The model file names no subsystems; reactions are grouped by the subsystem or pathway that their identifiers have in BiGG, VMH, KEGG or MetaCyc, so a group may be only a fragment of its pathway.

1. Beta-D-Glucose-6-phosphate NADP+ 1-oxoreductase, EC 1.1.1.49
   NADP+ + Beta D glucose 6 phosphate -> 6-phospho-D-glucono-1,5-lactone + H+ + NADPH  (cytosol)
   Genes: WP_071966305.1

2. Glucose 6-phosphate dehydrogenase, EC 1.1.1.49
   D-Glucose 6-phosphate + NADP+ <-> 6-phospho-D-glucono-1,5-lactone + H+ + NADPH  (cytosol)
   Genes: WP_071965953.1 or WP_071966305.1

3. 6-phosphogluconolactonase, EC 3.1.1.31
   6-phospho-D-glucono-1,5-lactone + H2O -> 6-Phospho-D-gluconate + H+  (cytosol)
   Genes: WP_071965909.1 or WP_079273647.1

4. 6-phosphogluconate dehydratase, EC 4.2.1.12
   6-Phospho-D-gluconate -> 2-Dehydro-3-deoxy-D-gluconate 6-phosphate + H2O  (cytosol)
   Genes: WP_071967390.1

5. 2-dehydro-3-deoxy-phosphogluconate aldolase, EC 4.1.2.55
   2-Dehydro-3-deoxy-D-gluconate 6-phosphate -> Glyceraldehyde 3-phosphate + Pyruvate  (cytosol)
   Genes: WP_071965201.1 or WP_071966716.1 or WP_079274362.1

6. Transaldolase, EC 2.2.1.2
   Glyceraldehyde 3-phosphate + Sedoheptulose 7-phosphate <-> D-Erythrose 4-phosphate + D-Fructose 6-phosphate  (cytosol)
   Genes: WP_071965954.1

7. Transketolase, EC 2.2.1.1
   D-Erythrose 4-phosphate + D-Xylulose 5-phosphate <-> D-Fructose 6-phosphate + Glyceraldehyde 3-phosphate  (cytosol)

8. Phosphogluconate dehydrogenase, EC 1.1.1.44
   6-Phospho-D-gluconate + NADP+ -> CO2 + NADPH + D-Ribulose 5-phosphate  (cytosol)
   Genes: WP_071966159.1

9. Ribulose 5-phosphate 3-epimerase, EC 5.1.3.1
   D-Ribulose 5-phosphate <-> D-Xylulose 5-phosphate  (cytosol)
   Genes: WP_071966175.1

10. Ribose-5-phosphate isomerase, EC 5.3.1.6
   Alpha-D-Ribose 5-phosphate <-> D-Ribulose 5-phosphate  (cytosol)
   Genes: WP_071964799.1

Genes: WP_071965201.1, WP_071966716.1, WP_079274362.1, WP_071967390.1, WP_071966305.1, WP_071965953.1, WP_071966159.1, WP_071965909.1, WP_079273647.1, WP_071966175.1, WP_071964799.1, WP_071965954.1